Glycerolipid metabolism - Aquirufa nivalisilvae
KEGG pathway psez00561
Organism: Aquirufa nivalisilvae (Prokaryotes > Bacteria > Bacteroidota > Aquirufa)
Derived from the reference map by orthology, which does not show that the pathway is active here.
Class: Metabolism > Lipid metabolism

[Reactions]
1-Acyl-sn-glycerol 3-phosphate => Phosphatidate. Phosphatidate + CoA <=> 1-Acyl-sn-glycerol 3-phosphate + Acyl-CoA (R02241, EC 2.3.1.51). Catalysed by 1-acyl-sn-glycerol-3-phosphate acyltransferase: HME7025_02047.
Glycerol => sn-Glycerol 3-phosphate. ATP + Glycerol <=> ADP + sn-Glycerol 3-phosphate (R00847, EC 2.7.1.30). Catalysed by glycerol kinase: glpK (HME7025_02254).
Acyl phosphate + sn-Glycerol 3-phosphate => 1-Acyl-sn-glycerol 3-phosphate. Acyl phosphate + sn-Glycerol 3-phosphate <=> 1-Acyl-sn-glycerol 3-phosphate + Orthophosphate (R12241, EC 2.3.1.275). Catalysed by acyl phosphate:glycerol-3-phosphate acyltransferase: plsY (HME7025_00632).
D-Glyceraldehyde <=> D-Glycerate. D-Glyceraldehyde + NAD+ + H2O <=> D-Glycerate + NADH + H+ (R01752, EC 1.2.1.3). Catalysed by aldehyde dehydrogenase (NAD+): HME7025_01485.
D-Glycerate => 2-Phospho-D-glycerate. D-Glycerate + ATP <=> 2-Phospho-D-glycerate + ADP (R08572, EC 2.7.1.165). Catalysed by glycerate 2-kinase: glxK (HME7025_00226).
Glycerol <=> D-Glyceraldehyde. Glycerol + NADP+ <=> D-Glyceraldehyde + NADPH + H+ (R01041, EC 1.1.1.2). Catalysed by alcohol dehydrogenase (NADP+): yahK (HME7025_01878).
Acyl-[acyl-carrier protein] => Acyl phosphate. Acyl-[acyl-carrier protein] + Orthophosphate <=> Acyl phosphate + Acyl-carrier protein (R12240, EC 2.3.1.274). Catalysed by phosphate acyltransferase: plsX (HME7025_00620).
